Target: Slc22a6
Organism: Rattus norvegicus (translated from human by orthology)
Evidence: text mining, prediction, high-throughput screens or automatic expansion of pathway diagrams; not curated as such by hand
Identifier: O35956
Protein name: Solute carrier family 22 member 6

Text-mined or predicted regulation:
Bcl6 induces transcription of Slc22a6 [ExTRI; PMID 22530049]
Irf1 induces transcription of Slc22a6 [ExTRI; PMID 11359801]
Transcription factors without a cited paper, each regulates transcription of Slc22a6: A0A8I5ZMQ8, Egr1, Fos, Gata2, Prdm14 [PAZAR, DoRothEA confidence D]; A0A8I6GM82, Wt1 [RegNetwork, TRED, DoRothEA confidence D]